Pyrimidine metabolism in Saccharomonospora viridis DSM 43017
Subsystem of EMBL GEMs Saccharomonospora viridis DSM 43017, a genome-scale metabolic model of Saccharomonospora viridis DSM 43017. It holds 3 reactions and 2 genes.
The model file names no subsystems; reactions are grouped by the subsystem or pathway that their identifiers have in BiGG, VMH, KEGG or MetaCyc, so a group may be only a fragment of its pathway.

- CTP + H+ + H2O → Ammonium + UTP in the cytosol. DCTP deaminase (EC 3.5.4.13), encoded by WP_037310349.1.
- Cytidine + ITP → CMP + H+ + IDP in the cytosol. ITP:cytidine 5'-phosphotransferase (EC 2.7.1.48), encoded by WP_015788086.1.
- ITP + Uridine → H+ + IDP + UMP in the cytosol. Uridine kinase (ITP:Uridine) (EC 2.7.1.48), encoded by WP_015788086.1.

Genes: WP_037310349.1, WP_015788086.1